Polypeptide chain elongation in Sinomonas humi

Class: Protein biosynthesis. Proteins placed by automatic annotation (unreviewed entries).

Other members. Genes: efp (LK10_06200, A0A0B2AQA0)
